Amino acid metabolism > biosynthesis > aspartate family > aspartate-derived amino acids > methionine > transsulfuration pathway > cystathionine beta-lyase
Aquilegia oxysepala, MapMan bin assignment (PLAZA 5.0)

Identifier: 4.1.2.2.6.1.2
Parent bin: Amino acid metabolism > biosynthesis > aspartate family > aspartate-derived amino acids > methionine > transsulfuration pathway

Genes assigned to this bin (1):
- Aqoxy2G00352
